IMP biosynthesis via salvage pathway in Pannonibacter tanglangensis

Class: Purine metabolism. Proteins placed by automatic annotation (unreviewed entries).

Sub-pathway: IMP from hypoxanthine
Step 1 of 1: hypoxanthine phosphoribosyltransferase (EC 2.4.2.8). Genes: hpt (GWI72_18305, A0A7X5JA75)
  IMP + diphosphate = hypoxanthine + 5-phospho-alpha-D-ribose 1-diphosphate [RHEA:17973]
  GMP + diphosphate = guanine + 5-phospho-alpha-D-ribose 1-diphosphate [RHEA:25424]
